Methane metabolism - Streptomyces rapamycinicus
KEGG pathway src00680
Organism: Streptomyces rapamycinicus (Prokaryotes > Bacteria > Actinomycetota > Streptomyces)
Genes are placed on KEGG's reference pathway by orthology. The organism may not use every step.
Class: Metabolism > Energy metabolism

[Serine biosynthesis, glycerate-3P => serine (module M00020, complete in this genome)]
(1) 3-Phospho-D-glycerate => 3-Phosphonooxypyruvate. 3-Phospho-D-glycerate + NAD+ <=> 3-Phosphonooxypyruvate + NADH + H+ (R01513, EC 1.1.1.95). Catalysed by D-3-phosphoglycerate dehydrogenase / 2-oxoglutarate reductase: M271_16170, M271_41665, M271_42450.
(2) 3-Phosphonooxypyruvate => O-Phospho-L-serine. O-Phospho-L-serine + 2-Oxoglutarate <=> 3-Phosphonooxypyruvate + L-Glutamate (R04173, EC 2.6.1.52). Catalysed by phosphoserine aminotransferase: M271_28070.
(3) O-Phospho-L-serine => L-Serine. O-Phospho-L-serine + H2O <=> L-Serine + Orthophosphate (R00582, EC 3.1.3.3). Catalysed by phosphoserine phosphatase: M271_25355, M271_37270.

[F420 biosynthesis, archaea (module M00378, partly present)]
(1) 5-Amino-6-(1-D-ribitylamino)uracil => 5-Amino-5-(4-hydroxybenzyl)-6-(D-ribitylimino)-5,6-dihydrouracil. 5-Amino-6-(1-D-ribitylamino)uracil + L-Tyrosine + S-Adenosyl-L-methionine <=> 5-Amino-5-(4-hydroxybenzyl)-6-(D-ribitylimino)-5,6-dihydrouracil + Iminoglycine + L-Methionine + 5'-Deoxyadenosine (R12161, EC 2.5.1.147). Catalysed by FO synthase: fbiC (M271_20760), fbiC (M271_38995).
(2) 5-Amino-5-(4-hydroxybenzyl)-6-(D-ribitylimino)-5,6-dihydrouracil => 7,8-Didemethyl-8-hydroxy-5-deazariboflavin. 5-Amino-5-(4-hydroxybenzyl)-6-(D-ribitylimino)-5,6-dihydrouracil + S-Adenosyl-L-methionine <=> 7,8-Didemethyl-8-hydroxy-5-deazariboflavin + Ammonia + L-Methionine + 5'-Deoxyadenosine (R12162, EC 4.3.1.32). Catalysed by FO synthase: fbiC.
(3) New starting compound: (2S)-2-Phospholactate => (2S)-Lactyl-2-diphospho-5'-guanosine. (2S)-2-Phospholactate + GTP <=> (2S)-Lactyl-2-diphospho-5'-guanosine + Diphosphate (R09397, EC 2.7.7.68). Catalysed by 2-phospho-L-lactate/phosphoenolpyruvate guanylyltransferase: M271_15965, M271_39000.
(4) (2S)-Lactyl-2-diphospho-5'-guanosine + 7,8-Didemethyl-8-hydroxy-5-deazariboflavin => Coenzyme F420-0. 7,8-Didemethyl-8-hydroxy-5-deazariboflavin + (2S)-Lactyl-2-diphospho-5'-guanosine <=> Coenzyme F420-0 + GMP (R09398, EC 2.7.8.28). Catalysed by LPPG:FO 2-phospho-L-lactate transferase: M271_29480.
(5) Coenzyme F420-0 => Coenzyme F420-1. Coenzyme F420-0 + GTP + L-Glutamate <=> Coenzyme F420-1 + GDP + Orthophosphate (R09399, EC 6.3.2.31). Catalysed by dehydro coenzyme F420 reductase / coenzyme F420-0:L-glutamate ligase / coenzyme F420-1:gamma-L-glutamate ligase: M271_29475.
(6) Coenzyme F420-1 => Coenzyme F420. Coenzyme F420-1 + GTP + L-Glutamate <=> Coenzyme F420 + GDP + Orthophosphate (R09400, EC 6.3.2.34). Catalysed by dehydro coenzyme F420 reductase / coenzyme F420-0:L-glutamate ligase / coenzyme F420-1:gamma-L-glutamate ligase: M271_29475.

[Formaldehyde assimilation, ribulose monophosphate pathway (module M00345, partly present)]
(1) D-Ribulose 5-phosphate + Formaldehyde => D-arabino-Hex-3-ulose 6-phosphate. Reaction R05338. No gene is listed for this step.
(2) D-arabino-Hex-3-ulose 6-phosphate => D-Fructose 6-phosphate. Reaction R05339. No gene is listed for this step.
(3) D-Fructose 6-phosphate => D-Fructose 1,6-bisphosphate. ATP + D-Fructose 6-phosphate <=> ADP + D-Fructose 1,6-bisphosphate (R00756, EC 2.7.1.11). Catalysed by ATP-dependent phosphofructokinase / diphosphate-dependent phosphofructokinase: M271_07695, M271_16840, M271_25955, M271_35745.
(4) D-Fructose 1,6-bisphosphate <=> D-Glyceraldehyde 3-phosphate. D-Fructose 1,6-bisphosphate <=> Glycerone phosphate + D-Glyceraldehyde 3-phosphate (R01068, EC 4.1.2.13). Catalysed by fructose-bisphosphate aldolase, class II: M271_06170, M271_23840.

[Further reactions]
- Glycine => L-Serine. 5,10-Methylenetetrahydrofolate + Glycine + H2O <=> Tetrahydrofolate + L-Serine (R00945, EC 2.1.2.1). Catalysed by glycine hydroxymethyltransferase: M271_02360, M271_16400, M271_17115, M271_28555.
- 2-Phospho-D-glycerate <=> Phosphoenolpyruvate. 2-Phospho-D-glycerate <=> Phosphoenolpyruvate + H2O (R00658, EC 4.2.1.11). Catalysed by enolase 1/2/3: eno (M271_29175).
- Phosphoenolpyruvate => Oxaloacetate. Orthophosphate + Oxaloacetate <=> H2O + Phosphoenolpyruvate + CO2 (R00345, EC 4.1.1.31). Catalysed by phosphoenolpyruvate carboxylase: M271_19645.
- Oxaloacetate => (S)-Malate. (S)-Malate + NAD+ <=> Oxaloacetate + NADH + H+ (R00342, EC 1.1.1.37). Catalysed by malate dehydrogenase: M271_28465.
- 5,10-Methylenetetrahydromethanopterin => 5-Methyl-5,6,7,8-tetrahydromethanopterin. 5,10-Methylenetetrahydromethanopterin + Reduced coenzyme F420 <=> 5-Methyl-5,6,7,8-tetrahydromethanopterin + Coenzyme F420 (R04464, EC 1.5.98.2). Catalysed by 5,10-methylenetetrahydromethanopterin reductase: M271_09195.
- Acetate <=> Acetyl phosphate. ATP + Acetate <=> ADP + Acetyl phosphate (R00315, EC 2.7.2.1). Catalysed by acetate kinase: M271_16850.
- Acetyl phosphate <=> Acetyl-CoA. Acetyl-CoA + Orthophosphate <=> CoA + Acetyl phosphate (R00230, EC 2.3.1.8). Catalysed by phosphate acetyltransferase: M271_16845.
- Acetate <=> Acetyl-CoA. ATP + Acetate + CoA <=> AMP + Diphosphate + Acetyl-CoA (R00235, EC 6.2.1.1). Catalysed by acetyl-CoA synthetase: M271_05560, M271_12010, M271_13670, M271_26485.
- D-Glyceraldehyde 3-phosphate => (5-Formylfuran-3-yl)methyl phosphate. (5-Formylfuran-3-yl)methyl phosphate + Orthophosphate + 2 H2O <=> 2 D-Glyceraldehyde 3-phosphate (R10935, EC 4.2.3.153). Catalysed by (5-formylfuran-3-yl)methyl phosphate synthase: M271_02150.
- (2R)-3-Sulfolactate => 3-Sulfopyruvate. (2R)-3-Sulfolactate + NAD+ <=> 3-Sulfopyruvate + NADH + H+ (R07136, EC 1.1.1.37). Catalysed by malate dehydrogenase: M271_28465.
- D-Fructose 1,6-bisphosphate => D-Fructose 6-phosphate. D-Fructose 1,6-bisphosphate + H2O <=> D-Fructose 6-phosphate + Orthophosphate (R00762, EC 3.1.3.11). Catalysed by fructose-1,6-bisphosphatase II: glpX (M271_18705).
- L-Serine => 5,10-Methylenetetrahydromethanopterin. L-Serine + 5,6,7,8-Tetrahydromethanopterin <=> 5,10-Methylenetetrahydromethanopterin + Glycine + H2O (R09099, EC 2.1.2.1). Catalysed by glycine hydroxymethyltransferase: M271_02360, M271_16400, M271_17115, M271_28555.
- 2-Phospho-D-glycerate <=> 3-Phospho-D-glycerate (R01518, EC 5.4.2.11). Catalysed by 2,3-bisphosphoglycerate-dependent phosphoglycerate mutase: gpmA (M271_27430).
- Phosphoenolpyruvate => Enolpyruvoyl-2-diphospho-5'-guanosine. Phosphoenolpyruvate + GTP <=> Enolpyruvoyl-2-diphospho-5'-guanosine + Diphosphate (R12646, EC 2.7.7.105). Catalysed by 2-phospho-L-lactate/phosphoenolpyruvate guanylyltransferase: M271_15965, M271_39000.
- Enolpyruvoyl-2-diphospho-5'-guanosine + 7,8-Didemethyl-8-hydroxy-5-deazariboflavin => Dehydro coenzyme F420-0. Enolpyruvoyl-2-diphospho-5'-guanosine + 7,8-Didemethyl-8-hydroxy-5-deazariboflavin <=> GMP + Dehydro coenzyme F420-0 (R12648, EC 2.7.8.28). Catalysed by LPPG:FO 2-phospho-L-lactate transferase: M271_29480.
- Dehydro coenzyme F420-0 => Coenzyme F420-0. Coenzyme F420-0 + FMN <=> Dehydro coenzyme F420-0 + Reduced FMN (R12720, EC 1.3.8.17). Catalysed by dehydro coenzyme F420 reductase / coenzyme F420-0:L-glutamate ligase / coenzyme F420-1:gamma-L-glutamate ligase: M271_29475.
- Formate => CO2. Formate + NAD+ <=> H+ + CO2 + NADH (R00519, EC 1.17.1.9). Catalysed by formate dehydrogenase major subunit: M271_05150; formate dehydrogenase subunit gamma: M271_38150.
- Formaldehyde => Formate. Formaldehyde + NAD+ + H2O <=> Formate + NADH + H+ (R00604, EC 1.2.1.46). Catalysed by glutathione-independent formaldehyde dehydrogenase: M271_07260.
- S-(Hydroxymethyl)glutathione => S-Formylglutathione. S-(Hydroxymethyl)glutathione + NAD+ <=> S-Formylglutathione + NADH + H+ (R06983, EC 1.1.1.284). Catalysed by S-(hydroxymethyl)glutathione dehydrogenase / alcohol dehydrogenase: M271_34150.
- 5,6,7,8-Tetrahydromethanopterin + Formaldehyde => 5,10-Methylenetetrahydromethanopterin. 5,6,7,8-Tetrahydromethanopterin + Formaldehyde <=> 5,10-Methylenetetrahydromethanopterin + H2O (R08058, EC 4.2.1.147). Catalysed by 5,6,7,8-tetrahydromethanopterin hydro-lyase: M271_03745.

[Modules complete in this genome]
- Serine biosynthesis, glycerate-3P => serine (M00020)
